Valine, leucine and isoleucine degradation - Streptococcus tangpeifui
KEGG pathway stag00280
Organism: Streptococcus tangpeifui (Prokaryotes > Bacteria > Bacilli > Streptococcus)
Genes are placed on KEGG's reference pathway by orthology. The organism may not use every step.
Only part of this genome's gene assignments is listed here.
Class: Metabolism > Amino acid metabolism

[Reactions]
* Enzyme N6-(dihydrolipoyl)lysine => Enzyme N6-(lipoyl)lysine. Enzyme N6-(dihydrolipoyl)lysine + NAD+ <=> Enzyme N6-(lipoyl)lysine + NADH + H+ (R07618, EC 1.8.1.4). Catalysed by dihydrolipoyl dehydrogenase: lpdA (ACFSN5_03235).
